A KEGG organism pathway
Organism: Massilia varians (Prokaryotes > Bacteria > Betaproteobacteria > Massilia)
Projected from a reference pathway through KEGG orthologs, so not all of it need apply to this organism.

## Reaction sequence 1
1. 5-Phospho-alpha-D-ribose 1-diphosphate + L-Glutamine => 5-Phosphoribosylamine. 5-Phosphoribosylamine + Diphosphate + L-Glutamate <=> L-Glutamine + 5-Phospho-alpha-D-ribose 1-diphosphate + H2O (R01072, EC 2.4.2.14). Catalysed by amidophosphoribosyltransferase: purF (MasN3_38570).
2. 5-Phosphoribosylamine => 5'-Phosphoribosylglycinamide. ATP + 5-Phosphoribosylamine + Glycine <=> ADP + Orthophosphate + 5'-Phosphoribosylglycinamide (R04144, EC 6.3.4.13). Catalysed by phosphoribosylamine---glycine ligase: purD (MasN3_43460).
3. 5'-Phosphoribosylglycinamide => 5'-Phosphoribosyl-N-formylglycinamide. 10-Formyltetrahydrofolate + 5'-Phosphoribosylglycinamide <=> Tetrahydrofolate + 5'-Phosphoribosyl-N-formylglycinamide (R04325, EC 2.1.2.2). Catalysed by phosphoribosylglycinamide formyltransferase 1: purN (MasN3_42080). Alternatively: Formate + ATP + 5'-Phosphoribosylglycinamide <=> ADP + Orthophosphate + 5'-Phosphoribosyl-N-formylglycinamide (R06974, EC 6.3.1.21). Catalysed by phosphoribosylglycinamide formyltransferase 2: purT (MasN3_36660).
4. 5'-Phosphoribosyl-N-formylglycinamide => 2-(Formamido)-N1-(5'-phosphoribosyl)acetamidine. ATP + 5'-Phosphoribosyl-N-formylglycinamide + L-Glutamine + H2O <=> ADP + Orthophosphate + 2-(Formamido)-N1-(5'-phosphoribosyl)acetamidine + L-Glutamate (R04463, EC 6.3.5.3). Catalysed by phosphoribosylformylglycinamidine synthase: purL (MasN3_25280).
5. 2-(Formamido)-N1-(5'-phosphoribosyl)acetamidine => Aminoimidazole ribotide. ATP + 2-(Formamido)-N1-(5'-phosphoribosyl)acetamidine <=> ADP + Orthophosphate + Aminoimidazole ribotide (R04208, EC 6.3.3.1). Catalysed by phosphoribosylformylglycinamidine cyclo-ligase: purM (MasN3_47220).
6. Aminoimidazole ribotide => 5-Carboxyamino-1-(5-phospho-D-ribosyl)imidazole. ATP + Aminoimidazole ribotide + HCO3- <=> ADP + Orthophosphate + 5-Carboxyamino-1-(5-phospho-D-ribosyl)imidazole (R07404, EC 6.3.4.18). Catalysed by 5-(carboxyamino)imidazole ribonucleotide synthase: purK (MasN3_46930).
7. 5-Carboxyamino-1-(5-phospho-D-ribosyl)imidazole <=> 1-(5-Phospho-D-ribosyl)-5-amino-4-imidazolecarboxylate (R07405, EC 5.4.99.18). Catalysed by 5-(carboxyamino)imidazole ribonucleotide mutase: purE (MasN3_46940).
8. 1-(5-Phospho-D-ribosyl)-5-amino-4-imidazolecarboxylate <=> 1-(5'-Phosphoribosyl)-5-amino-4-(N-succinocarboxamide)-imidazole. ATP + 1-(5-Phospho-D-ribosyl)-5-amino-4-imidazolecarboxylate + L-Aspartate <=> ADP + Orthophosphate + 1-(5'-Phosphoribosyl)-5-amino-4-(N-succinocarboxamide)-imidazole (R04591, EC 6.3.2.6). Catalysed by phosphoribosylaminoimidazole-succinocarboxamide synthase: purC (MasN3_46950).
9. 1-(5'-Phosphoribosyl)-5-amino-4-(N-succinocarboxamide)-imidazole <=> 1-(5'-Phosphoribosyl)-5-amino-4-imidazolecarboxamide. 1-(5'-Phosphoribosyl)-5-amino-4-(N-succinocarboxamide)-imidazole <=> Fumarate + 1-(5'-Phosphoribosyl)-5-amino-4-imidazolecarboxamide (R04559, EC 4.3.2.2). Catalysed by adenylosuccinate lyase: purB (MasN3_48720).
10. 1-(5'-Phosphoribosyl)-5-amino-4-imidazolecarboxamide => 1-(5'-Phosphoribosyl)-5-formamido-4-imidazolecarboxamide. 10-Formyltetrahydrofolate + 1-(5'-Phosphoribosyl)-5-amino-4-imidazolecarboxamide <=> Tetrahydrofolate + 1-(5'-Phosphoribosyl)-5-formamido-4-imidazolecarboxamide (R04560, EC 2.1.2.3). Catalysed by phosphoribosylaminoimidazolecarboxamide formyltransferase / IMP cyclohydrolase: purH (MasN3_10810).
11. 1-(5'-Phosphoribosyl)-5-formamido-4-imidazolecarboxamide <=> IMP. IMP + H2O <=> 1-(5'-Phosphoribosyl)-5-formamido-4-imidazolecarboxamide (R01127, EC 3.5.4.10). Catalysed by phosphoribosylaminoimidazolecarboxamide formyltransferase / IMP cyclohydrolase: purH.

## Reaction sequence 2 (genes listed for only part of it)
1. AMP => IMP. Reaction R00181. No gene is listed for this step.
2. IMP => Inosine. IMP + H2O <=> Inosine + Orthophosphate (R01126, EC 3.1.3.5). Catalysed by 5'-nucleotidase: MasN3_12980; 5'/3'-nucleotidase: surE (MasN3_37410).
3. From the substrate of step 1: AMP => Adenosine. AMP + H2O <=> Adenosine + Orthophosphate (R00183, EC 3.1.3.5). Catalysed by 5'-nucleotidase: MasN3_12980; 5'/3'-nucleotidase: surE.
4. Adenosine => Inosine. Adenosine + H2O <=> Inosine + Ammonia (R01560, EC 3.5.4.4). Catalysed by purine-nucleoside/S-methyl-5'-thioadenosine phosphorylase / adenosine deaminase: MasN3_23820.
5. Inosine <=> Hypoxanthine. Inosine + Orthophosphate <=> Hypoxanthine + alpha-D-Ribose 1-phosphate (R01863, EC 2.4.2.1). Catalysed by purine-nucleoside phosphorylase: xapA (MasN3_13170); purine-nucleoside/S-methyl-5'-thioadenosine phosphorylase / adenosine deaminase: MasN3_23820.
6. Hypoxanthine => Xanthine. Hypoxanthine + NAD+ + H2O <=> Xanthine + NADH + H+ (R01768, EC 1.17.1.4). Catalysed by xanthine dehydrogenase YagR molybdenum-binding subunit: MasN3_28890, yagR (MasN3_37760); xanthine dehydrogenase YagS FAD-binding subunit: MasN3_28880, yagS (MasN3_37770); xanthine dehydrogenase small subunit: xdhA (MasN3_12920); xanthine dehydrogenase large subunit: xdhB (MasN3_12930); xanthine dehydrogenase YagT iron-sulfur-binding subunit: MasN3_28870, MasN3_37780.
7. Xanthine => Urate. Xanthine + NAD+ + H2O <=> Urate + NADH + H+ (R02103, EC 1.17.1.4). Catalysed by xanthine dehydrogenase YagR molybdenum-binding subunit: MasN3_28890, yagR; xanthine dehydrogenase YagS FAD-binding subunit: MasN3_28880, yagS; xanthine dehydrogenase small subunit: xdhA; xanthine dehydrogenase large subunit: xdhB; xanthine dehydrogenase YagT iron-sulfur-binding subunit: MasN3_28870, MasN3_37780.

## Reaction sequence 3
1. IMP => Xanthosine 5'-phosphate. IMP + NAD+ + H2O <=> Xanthosine 5'-phosphate + NADH + H+ (R01130, EC 1.1.1.205). Catalysed by IMP dehydrogenase: guaB (MasN3_30500).
2. Xanthosine 5'-phosphate => GMP. ATP + Xanthosine 5'-phosphate + Ammonia <=> AMP + Diphosphate + GMP (R01230, EC 6.3.5.2). Catalysed by GMP synthase (glutamine-hydrolysing): guaA_1 (MasN3_30490). Alternatively: ATP + Xanthosine 5'-phosphate + L-Glutamine + H2O <=> AMP + Diphosphate + GMP + L-Glutamate (R01231, EC 6.3.5.2). Catalysed by GMP synthase (glutamine-hydrolysing): guaA_1.
3. GMP <=> GDP. ATP + GMP <=> ADP + GDP (R00332, EC 2.7.4.8). Catalysed by guanylate kinase: gmk (MasN3_40340).
4. GDP <=> GTP. ATP + GDP <=> ADP + GTP (R00330, EC 2.7.4.6). Catalysed by nucleoside-diphosphate kinase: ndk (MasN3_37330).

## Reaction sequence 4
1. IMP => N6-(1,2-Dicarboxyethyl)-AMP. GTP + IMP + L-Aspartate <=> GDP + Orthophosphate + N6-(1,2-Dicarboxyethyl)-AMP (R01135, EC 6.3.4.4). Catalysed by adenylosuccinate synthase: purA (MasN3_37180).
2. N6-(1,2-Dicarboxyethyl)-AMP => AMP. N6-(1,2-Dicarboxyethyl)-AMP <=> Fumarate + AMP (R01083, EC 4.3.2.2). Catalysed by adenylosuccinate lyase: purB.
3. AMP <=> ADP. ATP + AMP <=> 2 ADP (R00127, EC 2.7.4.3). Catalysed by adenylate kinase: adk (MasN3_16790).
4. ADP <=> ATP. ATP + NDP <=> ADP + Nucleoside triphosphate (R00331, EC 2.7.4.6). Catalysed by nucleoside-diphosphate kinase: ndk.

## Reaction sequence 5
1. ADP => dADP. dADP + Thioredoxin disulfide + H2O <=> Thioredoxin + ADP (R02017, EC 1.17.4.1). Catalysed by ribonucleoside-diphosphate reductase alpha chain: MasN3_10000, MasN3_45310; ribonucleoside-diphosphate reductase beta chain: nrdB (MasN3_45300).
2. dADP <=> dATP. ATP + dADP <=> ADP + dATP (R01137, EC 2.7.4.6). Catalysed by nucleoside-diphosphate kinase: ndk.
3. New starting compound: GDP => dGDP. dGDP + Thioredoxin disulfide + H2O <=> GDP + Thioredoxin (R02019, EC 1.17.4.1). Catalysed by ribonucleoside-diphosphate reductase alpha chain: MasN3_10000, MasN3_45310; ribonucleoside-diphosphate reductase beta chain: nrdB.
4. dGDP <=> dGTP. ATP + dGDP <=> ADP + dGTP (R01857, EC 2.7.4.6). Catalysed by nucleoside-diphosphate kinase: ndk.
5. New starting compound: CDP => dCDP. dCDP + Thioredoxin disulfide + H2O <=> Thioredoxin + CDP (R02024, EC 1.17.4.1). Catalysed by ribonucleoside-diphosphate reductase alpha chain: MasN3_10000, MasN3_45310; ribonucleoside-diphosphate reductase beta chain: nrdB.
6. dCDP => dCTP. ATP + dCDP <=> ADP + dCTP (R02326, EC 2.7.4.6). Catalysed by nucleoside-diphosphate kinase: ndk.
7. New starting compound: UDP => dUDP. dUDP + Thioredoxin disulfide + H2O <=> Thioredoxin + UDP (R02018, EC 1.17.4.1). Catalysed by ribonucleoside-diphosphate reductase alpha chain: MasN3_10000, MasN3_45310; ribonucleoside-diphosphate reductase beta chain: nrdB.
8. dUDP => dUTP. ATP + dUDP <=> ADP + dUTP (R02331, EC 2.7.4.6). Catalysed by nucleoside-diphosphate kinase: ndk.

## Reaction sequence 6
1. GMP => Guanosine. GMP + H2O <=> Guanosine + Orthophosphate (R01227, EC 3.1.3.5). Catalysed by 5'-nucleotidase: MasN3_12980; 5'/3'-nucleotidase: surE.
2. Guanosine <=> Guanine. Guanosine + Orthophosphate <=> Guanine + alpha-D-Ribose 1-phosphate (R02147, EC 2.4.2.1). Catalysed by purine-nucleoside phosphorylase: xapA; purine-nucleoside/S-methyl-5'-thioadenosine phosphorylase / adenosine deaminase: MasN3_23820.
3. Guanine => Xanthine. Guanine + H2O <=> Xanthine + Ammonia (R01676, EC 3.5.4.3). Catalysed by guanine deaminase: guaD_1 (MasN3_12950), guaD_2 (MasN3_47620).
4. Xanthine => Urate. Reaction R02103 (MasN3_28890, yagR, MasN3_28880, yagS, xdhA, xdhB, MasN3_28870, MasN3_37780), as in step 7 of reaction sequence 2.

## Further reactions
* 5-Hydroxyisourate => 5-Hydroxy-2-oxo-4-ureido-2,5-dihydro-1H-imidazole-5-carboxylate. 5-Hydroxyisourate + H2O <=> 5-Hydroxy-2-oxo-4-ureido-2,5-dihydro-1H-imidazole-5-carboxylate (R06601, EC 3.5.2.17). Catalysed by 5-hydroxyisourate hydrolase: hiuH (MasN3_06850), MasN3_12900.
* (S)-Allantoin <=> Allantoate. (S)-Allantoin + H2O <=> Allantoate (R02425, EC 3.5.2.5). Catalysed by allantoinase: MasN3_12910.
* D-Ribose 5-phosphate => 5-Phospho-alpha-D-ribose 1-diphosphate. ATP + D-Ribose 5-phosphate <=> AMP + 5-Phospho-alpha-D-ribose 1-diphosphate (R01049, EC 2.7.6.1). Catalysed by ribose-phosphate pyrophosphokinase: prsA (MasN3_07100).
* 1-(5'-Phosphoribosyl)-5-amino-4-imidazolecarboxamide <=> 5-Amino-4-imidazolecarboxyamide. 1-(5'-Phosphoribosyl)-5-amino-4-imidazolecarboxamide + Diphosphate <=> 5-Amino-4-imidazolecarboxyamide + 5-Phospho-alpha-D-ribose 1-diphosphate (R04378, EC 2.4.2.7). Catalysed by adenine phosphoribosyltransferase: apt (MasN3_09920).
* AMP => Adenine. AMP + H2O <=> Adenine + D-Ribose 5-phosphate (R00182, EC 3.2.2.4). Catalysed by pyrimidine/purine-5'-nucleotide nucleosidase: MasN3_24130.
* Adenine => Hypoxanthine. Adenine + H2O <=> Hypoxanthine + Ammonia (R01244, EC 3.5.4.2). Catalysed by adenine deaminase: add (MasN3_41560).
* Hypoxanthine => IMP. IMP + Diphosphate <=> Hypoxanthine + 5-Phospho-alpha-D-ribose 1-diphosphate (R01132, EC 2.4.2.8). Catalysed by hypoxanthine phosphoribosyltransferase: MasN3_02920.
* Adenine <=> Deoxyadenosine. Deoxyadenosine + Orthophosphate <=> Adenine + 2-Deoxy-D-ribose 1-phosphate (R02557, EC 2.4.2.1). Catalysed by purine-nucleoside phosphorylase: xapA.
* dAMP <=> dADP. ATP + dAMP <=> ADP + dADP (R01547, EC 2.7.4.3). Catalysed by adenylate kinase: adk.
* dAMP <=> Deoxyadenosine. dAMP + H2O <=> Deoxyadenosine + Orthophosphate (R02088, EC 3.1.3.5, 3.1.3.89). Catalysed by 5'-nucleotidase: MasN3_12980; 5'/3'-nucleotidase: surE; 5'-nucleotidase: MasN3_32620.
* Deoxyinosine <=> Hypoxanthine. Deoxyinosine + Orthophosphate <=> Hypoxanthine + 2-Deoxy-D-ribose 1-phosphate (R02748, EC 2.4.2.1). Catalysed by purine-nucleoside phosphorylase: xapA.
* AMP <=> Adenine. AMP + Diphosphate <=> Adenine + 5-Phospho-alpha-D-ribose 1-diphosphate (R00190, EC 2.4.2.7). Catalysed by adenine phosphoribosyltransferase: apt.
* Adenosine <=> AMP. ATP + Adenosine <=> ADP + AMP (R00185, EC 2.7.1.20). Catalysed by adenosine kinase: MasN3_45200.
* Adenosine <=> Adenine. Adenosine + Orthophosphate <=> Adenine + alpha-D-Ribose 1-phosphate (R01561, EC 2.4.2.1). Catalysed by purine-nucleoside phosphorylase: xapA; purine-nucleoside/S-methyl-5'-thioadenosine phosphorylase / adenosine deaminase: MasN3_23820.
* Xanthine => Xanthosine 5'-phosphate. Xanthosine 5'-phosphate + Diphosphate <=> Xanthine + 5-Phospho-alpha-D-ribose 1-diphosphate (R02142, EC 2.4.2.8). Catalysed by hypoxanthine phosphoribosyltransferase: MasN3_02920.
* Xanthosine 5'-phosphate => Xanthosine. Xanthosine 5'-phosphate + H2O <=> Xanthosine + Orthophosphate (R02719, EC 3.1.3.5). Catalysed by 5'-nucleotidase: MasN3_12980; 5'/3'-nucleotidase: surE.
* Xanthosine <=> Xanthine. Xanthosine + Orthophosphate <=> Xanthine + alpha-D-Ribose 1-phosphate (R02297, EC 2.4.2.1). Catalysed by purine-nucleoside phosphorylase: xapA.
* P1,P4-Bis(5'-adenosyl)tetraphosphate => ADP. P1,P4-Bis(5'-adenosyl)tetraphosphate + H2O <=> 2 ADP (R00125, EC 3.6.1.41). Catalysed by bis(5'-nucleosyl)-tetraphosphatase (symmetrical): apaH (MasN3_44880).
* Guanine => GMP. GMP + Diphosphate <=> Guanine + 5-Phospho-alpha-D-ribose 1-diphosphate (R01229, EC 2.4.2.8). Catalysed by hypoxanthine phosphoribosyltransferase: MasN3_02920.
* dGTP => dGMP. dGTP + H2O <=> dGMP + Diphosphate (R01855, EC 3.6.1.-). Catalysed by XTP/dITP diphosphohydrolase: MasN3_40290.
* dGMP <=> Deoxyguanosine. dGMP + H2O <=> Deoxyguanosine + Orthophosphate (R01968, EC 3.1.3.5, 3.1.3.89). Catalysed by 5'-nucleotidase: MasN3_12980; 5'/3'-nucleotidase: surE; 5'-nucleotidase: MasN3_32620.
* dGMP <=> dGDP. ATP + dGMP <=> ADP + dGDP (R02090, EC 2.7.4.8). Catalysed by guanylate kinase: gmk.
* N6-Succino-2-amino-2'-deoxyadenylate => dZMP. N6-Succino-2-amino-2'-deoxyadenylate <=> dZMP + Fumarate (R12851, EC 4.3.2.2). Catalysed by adenylosuccinate lyase: purB.
* dZMP => dZDP. dZMP + ATP <=> dZDP + ADP (R12852, EC 2.7.4.8). Catalysed by guanylate kinase: gmk.
* dZDP => dZTP. dZDP + ATP <=> dZTP + ADP (R12853, EC 2.7.4.6). Catalysed by nucleoside-diphosphate kinase: ndk.
* Deoxyguanosine <=> Guanine. Deoxyguanosine + Orthophosphate <=> Guanine + 2-Deoxy-D-ribose 1-phosphate (R01969, EC 2.4.2.1). Catalysed by purine-nucleoside phosphorylase: xapA.
* dGTP => Deoxyguanosine. dGTP + H2O <=> Deoxyguanosine + Triphosphate (R01856, EC 3.1.5.1). Catalysed by dGTPase: MasN3_07020.
* GTP => Guanosine 3'-diphosphate 5'-triphosphate. ATP + GTP <=> AMP + Guanosine 3'-diphosphate 5'-triphosphate (R00429, EC 2.7.6.5). Catalysed by GTP pyrophosphokinase: relA (MasN3_31910); GTP diphosphokinase / guanosine-3',5'-bis(diphosphate) 3'-diphosphatase: MasN3_40360.
* Guanosine 3'-diphosphate 5'-triphosphate <=> Guanosine 3',5'-bis(diphosphate). Guanosine 3'-diphosphate 5'-triphosphate + H2O <=> Guanosine 3',5'-bis(diphosphate) + Orthophosphate (R03409, EC 3.6.1.11, 3.6.1.40). Catalysed by exopolyphosphatase / guanosine-5'-triphosphate,3'-diphosphate pyrophosphatase: MasN3_21120.
* Guanosine 3',5'-bis(diphosphate) <=> GDP. Guanosine 3',5'-bis(diphosphate) + H2O <=> GDP + Diphosphate (R00336, EC 3.1.7.2). Catalysed by GTP diphosphokinase / guanosine-3',5'-bis(diphosphate) 3'-diphosphatase: MasN3_40360.
* IDP <=> ITP. ATP + IDP <=> ADP + ITP (R00722, EC 2.7.4.6). Catalysed by nucleoside-diphosphate kinase: ndk.
* ITP => IMP. ITP + H2O <=> IMP + Diphosphate (R00720, EC 3.6.1.66). Catalysed by XTP/dITP diphosphohydrolase: MasN3_40290.
* ADP-ribose => D-Ribose 5-phosphate. ADP-ribose + H2O <=> AMP + D-Ribose 5-phosphate (R01054, EC 3.6.1.13, 3.6.1.-). Catalysed by ADP-ribose diphosphatase: MasN3_35690.
* alpha-D-Ribose 1-phosphate <=> D-Ribose 5-phosphate (R01057, EC 5.4.2.2, 5.4.2.7). Catalysed by phosphoglucomutase: pgm_1 (MasN3_42940); phosphopentomutase: deoB (MasN3_13180); phosphomannomutase / phosphoglucomutase: pgm_2 (MasN3_44850).
* XTP => Xanthosine 5'-phosphate. XTP + H2O <=> Xanthosine 5'-phosphate + Diphosphate (R02720, EC 3.6.1.66). Catalysed by XTP/dITP diphosphohydrolase: MasN3_40290.
* dIDP <=> dITP. ATP + dIDP <=> ADP + dITP (R03530, EC 2.7.4.6). Catalysed by nucleoside-diphosphate kinase: ndk.
* dITP => 2'-Deoxyinosine 5'-phosphate. dITP + H2O <=> 2'-Deoxyinosine 5'-phosphate + Diphosphate (R03531, EC 3.6.1.66). Catalysed by XTP/dITP diphosphohydrolase: MasN3_40290.
* 2',3'-Cyclic AMP => 3'-AMP. 2',3'-Cyclic AMP + H2O <=> 3'-AMP (R03537, EC 3.1.4.16). Catalysed by 2',3'-cyclic-nucleotide 2'-phosphodiesterase / 3'-nucleotidase: cpdB (MasN3_24170).
* 3'-AMP => Adenosine. 3'-AMP + H2O <=> Adenosine + Orthophosphate (R01562, EC 3.1.3.6). Catalysed by 2',3'-cyclic-nucleotide 2'-phosphodiesterase / 3'-nucleotidase: cpdB; 5'/3'-nucleotidase: surE.
* 2',3'-Cyclic GMP => Guanosine 3'-phosphate. 2',3'-Cyclic GMP + H2O <=> Guanosine 3'-phosphate (R05135, EC 3.1.4.16). Catalysed by 2',3'-cyclic-nucleotide 2'-phosphodiesterase / 3'-nucleotidase: cpdB.
* Guanosine 3'-phosphate => Guanosine. Guanosine 3'-phosphate + H2O <=> Guanosine + Orthophosphate (R02148, EC 3.1.3.6). Catalysed by 2',3'-cyclic-nucleotide 2'-phosphodiesterase / 3'-nucleotidase: cpdB; 5'/3'-nucleotidase: surE.
* Sulfate => Adenylyl sulfate. ATP + Sulfate <=> Diphosphate + Adenylyl sulfate (R00529, EC 2.7.7.4). Catalysed by sulfate adenylyltransferase subunit 1: cysN (MasN3_17760); sulfate adenylyltransferase subunit 2: cysD_1 (MasN3_17770).

Name of this pathway: Purine metabolism - Massilia varians
KEGG pathway mvar00230
Class: Metabolism > Nucleotide metabolism

## Modules complete in this genome
* De novo purine biosynthesis, PRPP + glutamine => IMP (M00048)
* Adenine ribonucleotide biosynthesis, IMP => ADP,ATP (M00049)
* Guanine ribonucleotide biosynthesis, IMP => GDP,GTP (M00050)
* Deoxyribonucleotide biosynthesis, ADP/GDP/CDP/UDP => dATP/dGTP/dCTP/dUTP (M00053)
* PRPP biosynthesis, ribose-5P => PRPP (M00005)
* Guanine ribonucleotide degradation, GMP => Urate (M00959)
* Adenine ribonucleotide degradation, AMP => Urate (M00958)
